Organism: Mus musculus (translated from human by orthology)
Evidence: text mining, prediction, high-throughput screens or automatic expansion of pathway diagrams; not curated as such by hand

Text-mined or predicted regulation:
Insr (Insulin receptor) acts on [this gene product] [NetworKIN; PMID 17570479]
Rela (Transcription factor p65) induces transcription of [this gene product] [ExTRI; PMID 20688878]
Transcription factors without a cited paper, each regulates transcription of [this gene product]: Clock, Elf3, Etv1, Fosl2, Foxo1, Grhl2, Hnf1b, Irf1, Klf6, Maff, Mafg, Mafk, Myod1, Nanog, Nr4a1, Pou4f2, Prdm1, Runx2, Rxra, Setdb1, Twist1, Vdr [ReMap, DoRothEA confidence D]; Ctcf, E2f1, E2f4, Fos, Foxa1, Foxp1, Gata2, Prdm14, Stat1, Tal1, Tfap2c, Znf263 [PAZAR, DoRothEA confidence D]; Esr1, Gata3, Mitf [PAZAR, ReMap, DoRothEA confidence B]

Target: Adam12
Identifier: Q61824
Protein name: Disintegrin and metalloproteinase domain-containing protein 12